AMP biosynthesis via de novo pathway in Streptomyces vietnamensis

Class: Purine metabolism. Proteins placed by automatic annotation (unreviewed entries).

Sub-pathway: AMP from IMP
Step 1 of 2: adenylosuccinate synthase (EC 6.3.4.4). Genes: purA (SVTN_17595, A0A0B5I8E6)
  IMP + L-aspartate + GTP = N(6)-(1,2-dicarboxyethyl)-AMP + GDP + phosphate + 2 H(+) [RHEA:15753]
Step 2 of 2: adenylosuccinate lyase (EC 4.3.2.2). Genes: SVTN_05675 (A0A0B5I306)
  N(6)-(1,2-dicarboxyethyl)-AMP = fumarate + AMP [RHEA:16853]
  (2S)-2-[5-amino-1-(5-phospho-beta-D-ribosyl)imidazole-4-carboxamido]succinate = 5-amino-1-(5-phospho-beta-D-ribosyl)imidazole-4-carboxamide + fumarate [RHEA:23920]
